A KEGG organism pathway
Organism: Kothea flammea SH139
The steps and any description are KEGG's general ones. This genome's genes are matched to them by orthology.
Only part of this genome's gene assignments is listed here.

[Reactions]
- L-Aspartate => N-Carbamoyl-L-aspartate. Carbamoyl phosphate + L-Aspartate <=> Orthophosphate + N-Carbamoyl-L-aspartate (R01397, EC 2.1.3.2). Catalysed by aspartate carbamoyltransferase catalytic subunit: SH139x_000671.

The pathway described above: Alanine, aspartate and glutamate metabolism - Kothea flammea SH139
KEGG pathway kfm00250
Class: Metabolism > Amino acid metabolism
